A KEGG organism pathway
Organism: Aspergillus fischeri (Eukaryotes > Fungi > Ascomycetes > Eurotiomycetes)
The steps and any description are KEGG's general ones. This genome's genes are matched to them by orthology.

Genes:
NFIA_025530: Na/K ATPase alpha 1 subunit, putative [K01539; EC 7.2.2.13]
NFIA_041430: H /K ATPase alpha subunit, putative [K01539; EC 7.2.2.13]
NFIA_078580: myosin type II heavy chain, putative [K10352]
NFIA_055850: F-actin capping protein alpha subunit, putative [K10364]
NFIA_021560: F-actin capping protein beta subunit [K10365]
NFIA_052420: enolase/allergen Asp F 22 [K01689; EC 4.2.1.11]
NFIA_096550: AMP deaminase, putative [K01490; EC 3.5.4.6]

The pathway described above: Cytoskeleton in muscle cells - Aspergillus fischeri
KEGG pathway nfi04820
Class: Cellular Processes > Cell motility
